Organism: Fragaria vesca
Source: MapMan bin assignment (PLAZA 5.0)

A-class (16):
FvH4_5g28090, FvH4_6g22850, FvH4_3g37150, FvH4_7g23580, FvH4_5g17230, FvH4_7g00660, FvH4_3g18190, FvH4_3g08320, FvH4_1g20380, FvH4_7g17190, FvH4_3g00730, FvH4_2g17980, FvH4_3g07350, FvH4_4g11760, FvH4_3g19070, FvH4_6g27750

B-class (3):
FvH4_5g19600, FvH4_6g52020, FvH4_3g00140

C-class (4):
FvH4_1g24410, FvH4_2g15140, FvH4_7g18330, FvH4_6g16870

D-class (4):
FvH4_5g20060, FvH4_5g28100, FvH4_6g32920, FvH4_7g26840

E-class (3):
FvH4_3g35090, FvH4_6g14360, FvH4_7g21670

F-class (4):
FvH4_6g31240, FvH4_1g04940, FvH4_3g11910, FvH4_7g18850

G-class (4):
FvH4_2g12800, FvH4_1g22870, FvH4_2g08630, FvH4_6g31570

H-class (3):
FvH4_5g21020, FvH4_1g20860, FvH4_7g08750

MapMan bin: Vesicle trafficking > post-Golgi trafficking > vesicle tethering > RAB-GTPase activities
Identifier: 22.3.4.1
Parent bin: Vesicle trafficking > post-Golgi trafficking > vesicle tethering
Child terms with annotated genes: Vesicle trafficking > post-Golgi trafficking > vesicle tethering > RAB-GTPase activities > A-class RAB GTPase (16); Vesicle trafficking > post-Golgi trafficking > vesicle tethering > RAB-GTPase activities > B-class RAB GTPase (3); Vesicle trafficking > post-Golgi trafficking > vesicle tethering > RAB-GTPase activities > C-class RAB GTPase (4); Vesicle trafficking > post-Golgi trafficking > vesicle tethering > RAB-GTPase activities > D-class RAB GTPase (4); Vesicle trafficking > post-Golgi trafficking > vesicle tethering > RAB-GTPase activities > E-class RAB GTPase (3); Vesicle trafficking > post-Golgi trafficking > vesicle tethering > RAB-GTPase activities > F-class RAB GTPase (4); Vesicle trafficking > post-Golgi trafficking > vesicle tethering > RAB-GTPase activities > G-class RAB GTPase (4); Vesicle trafficking > post-Golgi trafficking > vesicle tethering > RAB-GTPase activities > H-class RAB GTPase (3)
